Biotin biosynthesis in Glycocaulis alkaliphilus

Class: Cofactor biosynthesis. Proteins placed by automatic annotation (unreviewed entries).

Sub-pathway: biotin from 7,8-diaminononanoate
Step 2 of 2: biotin synthase (EC 2.8.1.6). Genes: bioB (X907_0320, A0A3T0E6U3)
  (4R,5S)-dethiobiotin + (sulfur carrier)-SH + 2 reduced [2Fe-2S]-[ferredoxin] + 2 S-adenosyl-L-methionine = (sulfur carrier)-H + biotin + 2 5'-deoxyadenosine + 2 L-methionine + 2 oxidized [2Fe-2S]-[ferredoxin] [RHEA:22060]
